# DNA replication - Chroicocephalus ridibundus (black-headed gull)
KEGG pathway crid03030
Organism: Chroicocephalus ridibundus (black-headed gull) (Eukaryotes > Animals > Birds > other Neoaves)
Genes are placed on KEGG's reference pathway by orthology. The organism may not use every step.
Only part of this genome's gene assignments is listed here.
Class: Genetic Information Processing > Replication and repair

## Genes
- MCM5 (134510329): DNA replication licensing factor MCM5 [K02209; EC 5.6.2.3]
- MCM4 (134511968): DNA replication licensing factor MCM4 [K02212; EC 5.6.2.3]
- POLA1 (134519367): DNA polymerase alpha subunit A [K02320; EC 2.7.7.7]
- POLA2 (134508066): DNA polymerase alpha subunit B [K02321]
- POLE (134522806): DNA polymerase epsilon subunit 1 [K02324; EC 2.7.7.7]
- POLE2 (134515138): DNA polymerase epsilon subunit 2 [K02325; EC 2.7.7.7]
- POLE3 (134523876): DNA polymerase epsilon subunit 3 [K02326; EC 2.7.7.7]
- POLD2 (134526618): DNA polymerase delta subunit 2 [K02328]
- MCM2 (134521670): DNA replication licensing factor MCM2 [K02540; EC 5.6.2.3]
- MCM3 (134512450): DNA replication licensing factor MCM3 [K02541; EC 5.6.2.3]
- MCM6 (134519020): DNA replication licensing factor MCM6 [K02542; EC 5.6.2.3]
- PRIM1 (134526873): DNA primase small subunit [K02684; EC 2.7.7.102]
- PRIM2 (134513478): DNA primase large subunit [K02685]
- RNASEH1 (134513533): ribonuclease HI [K03469; EC 3.1.26.4]
- POLD3 (134512459): DNA polymerase delta subunit 3 [K03504]
- POLD4 (134514389): DNA polymerase delta subunit 4 [K03505]
- POLE4 (134526273): DNA polymerase epsilon subunit 4 [K03506; EC 2.7.7.7]
- FEN1 (134514963): flap endonuclease-1 [K04799; EC 3.1.-.-]
- PCNA (134526688): proliferating cell nuclear antigen [K04802]
- RPA1 (134518110): replication factor A1 [K07466]
- RPA2 (134525362): replication factor A2 [K10739]
- RPA3 (134511248): replication factor A3 [K10740]
- DNA2 (134517236): DNA replication ATP-dependent helicase/nuclease Dna2 [K10742; EC 5.6.2.3, 3.1.-.-]
- RNASEH2B (134515142): ribonuclease H2 subunit B [K10744]
- RNASEH2C (134508083): ribonuclease H2 subunit C [K10745]
- RFC1 (134516659): replication factor C subunit 1 [K10754]
- RFC4 (134517890): replication factor C subunit 2/4 [K10755]
- RFC2 (134518946): replication factor C subunit 2/4 [K10755]
- RFC3 (134514628): replication factor C subunit 3/5 [K10756]
- RFC5 (134522733): replication factor C subunit 3/5 [K10756]
